Thiamine biosynthesis in Halanaerobium hydrogeniformans sapolanicus

Genome GCF_000166415.1 (Clostridia); 6 of 11 orthologous groups present.

- ThiD, Hydroxymethylpyrimidine/phosphomethylpyrimidine kinase (COG0351; EC 2.7.1.49;EC 2.7.4.7): HALSA_RS03610 (WP_013405257.1, 274 aa)
  4-amino-5-hydroxymethyl-2-methylpyrimidine + ATP = 4-amino-2-methyl-5-(phosphooxymethyl)pyrimidine + ADP + H(+); 4-amino-2-methyl-5-(phosphooxymethyl)pyrimidine + ATP = 4-amino-2-methyl-5-(diphosphooxymethyl)pyrimidine + ADP
- ThiE, Thiamine monophosphate synthase (COG0352; EC 2.5.1.3): HALSA_RS03615 (WP_013405258.1, 217 aa)
  (1) 2-[(2R,5Z)-2-carboxy-4-methylthiazol-5(2H)-ylidene]ethyl phosphate + 4-amino-2-methyl-5-(diphosphooxymethyl)pyrimidine + 2 H(+) = thiamine phosphate + CO2 + diphosphate. (2) 2-(2-carboxy-4-methylthiazol-5-yl)ethyl phosphate + 4-amino-2-methyl-5-(diphosphooxymethyl)pyrimidine + 2 H(+) = thiamine phosphate + CO2 + diphosphate. (3) 4-methyl-5-(2-phosphooxyethyl)-thiazole + 4-amino-2-methyl-5-(diphosphooxymethyl)pyrimidine + H(+) = thiamine phosphate + diphosphate
- ThiI, Adenylyl- and sulfurtransferase ThiI (COG0301; EC 2.8.1.4): HALSA_RS10385 (WP_013406507.1, 402 aa)
  [ThiI sulfur-carrier protein]-S-sulfanyl-L-cysteine + a uridine in tRNA + 2 reduced [2Fe-2S]-[ferredoxin] + ATP + H(+) = [ThiI sulfur-carrier protein]-L-cysteine + a 4-thiouridine in tRNA + 2 oxidized [2Fe-2S]-[ferredoxin] + AMP + diphosphate
- ThiH, 2-iminoacetate synthase ThiH (COG1060; EC 4.1.99.19): HALSA_RS03570 (WP_013405249.1, 483 aa)
  L-tyrosine + S-adenosyl-L-methionine + NADPH = 2-iminoacetate + 4-methylphenol + 5'-deoxyadenosine + L-methionine + NADP(+)
- ThiM, Hydroxyethylthiazole kinase (COG2145; EC 2.7.1.50): HALSA_RS03620 (WP_013405259.1, 267 aa)
  5-(2-hydroxyethyl)-4-methylthiazole + ATP = 4-methyl-5-(2-phosphooxyethyl)-thiazole + ADP + H(+)
- ThiN, Thiamine pyrophosphokinase (COG1564; EC 2.7.6.2): HALSA_RS07985 (WP_013406073.1, 218 aa)
  thiamine + ATP = thiamine diphosphate + AMP + H(+)
Not found in this genome: ThiC (COG0422), ThiS (COG2104), ThiG (COG2022), ThiL (COG0611), ThiR (COG1992)
